# Glutathione metabolism - Streptomyces fildesensis DSM 41987
KEGG pathway sfil00480
Organism: Streptomyces fildesensis DSM 41987 (Prokaryotes > Bacteria > Actinomycetota > Kitasatosporales)
Genes are placed on KEGG's reference pathway by orthology. The organism may not use every step.
Only part of this genome's gene assignments is listed here.
Class: Metabolism > Metabolism of other amino acids

Reactions
NADP+ => NADPH. 6-Phospho-D-gluconate + NADP+ <=> D-Ribulose 5-phosphate + CO2 + NADPH + H+ (R01528, EC 1.1.1.44). Catalysed by 6-phosphogluconate dehydrogenase: gnd (ACQFX6_20485).
